# One carbon pool by folate - Leuconostoc citreum
KEGG pathway lci00670
Organism: Leuconostoc citreum (Prokaryotes > Bacteria > Bacilli > Leuconostoc)
Genes are placed on KEGG's reference pathway by orthology. The organism may not use every step.
Class: Metabolism > Metabolism of cofactors and vitamins

C1-unit interconversion, prokaryotes (module M00140, complete in this genome):
(1) Tetrahydrofolate <=> 5,10-Methylenetetrahydrofolate. 5,10-Methylenetetrahydrofolate + Glycine + H2O <=> Tetrahydrofolate + L-Serine (R00945, EC 2.1.2.1). Catalysed by glycine hydroxymethyltransferase: glyA (LCK_00725).
(2) 5,10-Methylenetetrahydrofolate <=> 5,10-Methenyltetrahydrofolate. 5,10-Methylenetetrahydrofolate + NADP+ <=> 5,10-Methenyltetrahydrofolate + NADPH (R01220, EC 1.5.1.5). Catalysed by methylenetetrahydrofolate dehydrogenase (NADP+) / methenyltetrahydrofolate cyclohydrolase: folD (LCK_01322).
(3) 5,10-Methenyltetrahydrofolate <=> 10-Formyltetrahydrofolate. 5,10-Methenyltetrahydrofolate + H2O <=> 10-Formyltetrahydrofolate + H+ (R01655, EC 3.5.4.9). Catalysed by methylenetetrahydrofolate dehydrogenase (NADP+) / methenyltetrahydrofolate cyclohydrolase: folD.
(4) 10-Formyltetrahydrofolate <=> Tetrahydrofolate. Tetrahydrofolate + Formate + ATP <=> ADP + Orthophosphate + 10-Formyltetrahydrofolate (R00943, EC 6.3.4.3). Catalysed by formate--tetrahydrofolate ligase: fhs (LCK_00614).

Further reactions:
  L-Methionine => S-Adenosyl-L-methionine. Orthophosphate + Diphosphate + S-Adenosyl-L-methionine <=> ATP + L-Methionine + H2O (R00177, EC 2.5.1.6). Catalysed by S-adenosylmethionine synthetase: metK (LCK_01370).
  5,10-Methylenetetrahydrofolate <=> Dihydrofolate. dUMP + 5,10-Methylenetetrahydrofolate <=> Dihydrofolate + dTMP (R02101, EC 2.1.1.45). Catalysed by thymidylate synthase: thyA (LCK_01324).
  Dihydrofolate <=> Tetrahydrofolate. Tetrahydrofolate + NAD+ <=> Dihydrofolate + NADH + H+ (R00936, EC 1.5.1.3). Catalysed by dihydrofolate reductase: folA (LCK_00692).
  Dihydrofolate <=> Tetrahydrofolate. Tetrahydrofolate + NADP+ <=> Dihydrofolate + NADPH + H+ (R00939, EC 1.5.1.3). Catalysed by dihydrofolate reductase: folA.
  Folinic acid => 5,10-Methenyltetrahydrofolate. ATP + Folinic acid + H+ <=> ADP + Orthophosphate + 5,10-Methenyltetrahydrofolate (R02301, EC 6.3.3.2). Catalysed by 5-formyltetrahydrofolate cyclo-ligase: fthC (LCK_00726).
  5,10-Methenyltetrahydrofolate => Tetrahydrofolate. 5'-Phosphoribosylglycinamide + 5,10-Methenyltetrahydrofolate + H2O <=> 5'-Phosphoribosyl-N-formylglycinamide + Tetrahydrofolate (R04326, EC 2.1.2.2). Catalysed by phosphoribosylglycinamide formyltransferase 1: purN (LCK_00610).
  10-Formyltetrahydrofolate <=> Tetrahydrofolate. 10-Formyltetrahydrofolate + 5'-Phosphoribosylglycinamide <=> Tetrahydrofolate + 5'-Phosphoribosyl-N-formylglycinamide (R04325, EC 2.1.2.2). Catalysed by phosphoribosylglycinamide formyltransferase 1: purN.
  10-Formyltetrahydrofolate <=> Tetrahydrofolate. 10-Formyltetrahydrofolate + 1-(5'-Phosphoribosyl)-5-amino-4-imidazolecarboxamide <=> Tetrahydrofolate + 1-(5'-Phosphoribosyl)-5-formamido-4-imidazolecarboxamide (R04560, EC 2.1.2.3). Catalysed by phosphoribosylaminoimidazolecarboxamide formyltransferase / IMP cyclohydrolase: purH (LCK_00611).
  L-Homocysteine => L-Methionine. S-Methyl-L-methionine + L-Homocysteine <=> 2 L-Methionine (R11063, EC 2.1.1.10). Catalysed by homocysteine S-methyltransferase: LCK_00551.
  Folate => Tetrahydrofolate. Tetrahydrofolate + 2 NAD+ <=> Folate + 2 NADH + 2 H+ (R00937, EC 1.5.1.3). Catalysed by dihydrofolate reductase: folA.
  Folate => Tetrahydrofolate. Tetrahydrofolate + 2 NADP+ <=> Folate + 2 NADPH + 2 H+ (R00940, EC 1.5.1.3). Catalysed by dihydrofolate reductase: folA.
  Folate <=> Dihydrofolate. Dihydrofolate + NAD+ <=> Folate + NADH + H+ (R02235, EC 1.5.1.3). Catalysed by dihydrofolate reductase: folA.
  Folate <=> Dihydrofolate. Dihydrofolate + NADP+ <=> Folate + NADPH + H+ (R02236, EC 1.5.1.3). Catalysed by dihydrofolate reductase: folA.

Other genes on the map:
  lpdA (LCK_00427): Pyruvate dehydrogenase complex, dihydrolipoamide dehydrogenase (E3) component [K00382; EC 1.8.1.4]

Modules complete in this genome:
  C1-unit interconversion, prokaryotes (M00140)
